Organism: Streptomyces abyssalis. Proteins placed by automatic annotation (unreviewed entries).

Sub-pathway: AMP from ADP
Step 1 of 1: adenylate kinase (EC 2.7.4.3). Genes: adk (AN215_21865, A0A1E7JFL8)
  AMP + ATP = 2 ADP [RHEA:12973]

Sub-pathway: AMP from adenine
Step 1 of 1: adenine phosphoribosyltransferase (EC 2.4.2.7). Genes: apt (AN215_01665, A0A1E7JV16)
  AMP + diphosphate = 5-phospho-alpha-D-ribose 1-diphosphate + adenine [RHEA:16609]

Pathway: AMP biosynthesis via salvage pathway (purine metabolism) in Streptomyces abyssalis.
